# One carbon pool by folate - Hyphomicrobium sp. MC1
KEGG pathway hmc00670
Organism: Hyphomicrobium sp. MC1 (Prokaryotes > Bacteria > Alphaproteobacteria > Hyphomicrobium)
Projected from a reference pathway through KEGG orthologs, so not all of it need apply to this organism.
Class: Metabolism > Metabolism of cofactors and vitamins

C1-unit interconversion, prokaryotes (module M00140, complete in this genome)
Step 1: Tetrahydrofolate <=> 5,10-Methylenetetrahydrofolate. 5,10-Methylenetetrahydrofolate + Glycine + H2O <=> Tetrahydrofolate + L-Serine (R00945, EC 2.1.2.1). Catalysed by glycine hydroxymethyltransferase: glyA (HYPMC_2776).
Step 2: 5,10-Methylenetetrahydrofolate <=> 5,10-Methenyltetrahydrofolate. 5,10-Methylenetetrahydrofolate + NADP+ <=> 5,10-Methenyltetrahydrofolate + NADPH (R01220, EC 1.5.1.5). Catalysed by methylenetetrahydrofolate dehydrogenase (NADP+) / methenyltetrahydrofolate cyclohydrolase: folD (HYPMC_2266), folD (HYPMC_4499).
Step 3: 5,10-Methenyltetrahydrofolate <=> 10-Formyltetrahydrofolate. 5,10-Methenyltetrahydrofolate + H2O <=> 10-Formyltetrahydrofolate + H+ (R01655, EC 3.5.4.9). Catalysed by methylenetetrahydrofolate dehydrogenase (NADP+) / methenyltetrahydrofolate cyclohydrolase: folD.
Step 4: 10-Formyltetrahydrofolate <=> Tetrahydrofolate. Tetrahydrofolate + Formate + ATP <=> ADP + Orthophosphate + 10-Formyltetrahydrofolate (R00943, EC 6.3.4.3). Catalysed by formate--tetrahydrofolate ligase: ftfL (HYPMC_4379).

Further reactions
  Tetrahydrofolate <=> 5,10-Methylenetetrahydrofolate. [Protein]-S8-aminomethyldihydrolipoyllysine + Tetrahydrofolate <=> Dihydrolipoylprotein + 5,10-Methylenetetrahydrofolate + Ammonia (R04125, EC 2.1.2.10). Catalysed by glycine cleavage system T protein (aminomethyltransferase): HYPMC_2734, HYPMC_2736.
  5,10-Methylenetetrahydrofolate <=> Dihydrofolate. dUMP + 5,10-Methylenetetrahydrofolate <=> Dihydrofolate + dTMP (R02101, EC 2.1.1.45). Catalysed by thymidylate synthase: thyA (HYPMC_3891).
  Dihydrofolate <=> Tetrahydrofolate. Tetrahydrofolate + NAD+ <=> Dihydrofolate + NADH + H+ (R00936, EC 1.5.1.3). Catalysed by dihydrofolate reductase: dfrA (HYPMC_3890).
  Dihydrofolate <=> Tetrahydrofolate. Tetrahydrofolate + NADP+ <=> Dihydrofolate + NADPH + H+ (R00939, EC 1.5.1.3). Catalysed by dihydrofolate reductase: dfrA.
  5,10-Methylenetetrahydrofolate => 5-Methyltetrahydrofolate. 5-Methyltetrahydrofolate + NAD+ <=> 5,10-Methylenetetrahydrofolate + NADH + H+ (R07168, EC 1.5.1.54). Catalysed by methylenetetrahydrofolate reductase (NADH): metF (HYPMC_2119), metF (HYPMC_2268).
  5,10-Methenyltetrahydrofolate => Folinic acid. Folinic acid <=> 5,10-Methenyltetrahydrofolate + H2O (R02300, EC 2.1.2.10). Catalysed by glycine cleavage system T protein (aminomethyltransferase): HYPMC_2734, HYPMC_2736.
  Folinic acid => 5,10-Methenyltetrahydrofolate. ATP + Folinic acid + H+ <=> ADP + Orthophosphate + 5,10-Methenyltetrahydrofolate (R02301, EC 6.3.3.2). Catalysed by 5-formyltetrahydrofolate cyclo-ligase: HYPMC_0998.
  5,10-Methenyltetrahydrofolate => Tetrahydrofolate. 5'-Phosphoribosylglycinamide + 5,10-Methenyltetrahydrofolate + H2O <=> 5'-Phosphoribosyl-N-formylglycinamide + Tetrahydrofolate (R04326, EC 2.1.2.2). Catalysed by phosphoribosylglycinamide formyltransferase 1: purN (HYPMC_4125).
  10-Formyltetrahydrofolate => Tetrahydrofolate. 10-Formyltetrahydrofolate + H2O <=> Formate + Tetrahydrofolate (R00944, EC 3.5.1.10). Catalysed by formyltetrahydrofolate deformylase: purU (HYPMC_2267).
  10-Formyltetrahydrofolate => Tetrahydrofolate. L-Methionyl-tRNA + 10-Formyltetrahydrofolate <=> Tetrahydrofolate + N-Formylmethionyl-tRNA (R03940, EC 2.1.2.9). Catalysed by methionyl-tRNA formyltransferase: fmt (HYPMC_0639).
  10-Formyltetrahydrofolate <=> Tetrahydrofolate. 10-Formyltetrahydrofolate + 5'-Phosphoribosylglycinamide <=> Tetrahydrofolate + 5'-Phosphoribosyl-N-formylglycinamide (R04325, EC 2.1.2.2). Catalysed by phosphoribosylglycinamide formyltransferase 1: purN.
  10-Formyltetrahydrofolate <=> Tetrahydrofolate. 10-Formyltetrahydrofolate + 1-(5'-Phosphoribosyl)-5-amino-4-imidazolecarboxamide <=> Tetrahydrofolate + 1-(5'-Phosphoribosyl)-5-formamido-4-imidazolecarboxamide (R04560, EC 2.1.2.3). Catalysed by phosphoribosylaminoimidazolecarboxamide formyltransferase / IMP cyclohydrolase: purH (HYPMC_4802).
  Folate => Tetrahydrofolate. Tetrahydrofolate + 2 NAD+ <=> Folate + 2 NADH + 2 H+ (R00937, EC 1.5.1.3). Catalysed by dihydrofolate reductase: dfrA.
  Folate => Tetrahydrofolate. Tetrahydrofolate + 2 NADP+ <=> Folate + 2 NADPH + 2 H+ (R00940, EC 1.5.1.3). Catalysed by dihydrofolate reductase: dfrA.
  Folate <=> Dihydrofolate. Dihydrofolate + NAD+ <=> Folate + NADH + H+ (R02235, EC 1.5.1.3). Catalysed by dihydrofolate reductase: dfrA.
  Folate <=> Dihydrofolate. Dihydrofolate + NADP+ <=> Folate + NADPH + H+ (R02236, EC 1.5.1.3). Catalysed by dihydrofolate reductase: dfrA.

Modules complete in this genome
  C1-unit interconversion, prokaryotes (M00140)
  Betaine biosynthesis, choline => betaine (M00555)
